L-proline biosynthesis in Drepanopeziza brunnea f. sp. 'multigermtubi' MB_m1

Class: Amino-acid biosynthesis. Proteins placed by automatic annotation (unreviewed entries).

Sub-pathway: L-glutamate 5-semialdehyde from L-glutamate
Step 2 of 2: glutamate-5-semialdehyde dehydrogenase (EC 1.2.1.41). Genes: MBM_08063 (K1WND2)
  L-glutamate 5-semialdehyde + phosphate + NADP(+) = L-glutamyl 5-phosphate + NADPH + H(+) [RHEA:19541]

Sub-pathway: L-glutamate 5-semialdehyde from L-ornithine
Step 1 of 1: ornithine aminotransferase (EC 2.6.1.13). Genes: MBM_07708 (K1WME4)
  a 2-oxocarboxylate + L-ornithine = L-glutamate 5-semialdehyde + an L-alpha-amino acid [RHEA:13877]

Sub-pathway: L-proline from L-glutamate 5-semialdehyde
Step 1 of 1: pyrroline-5-carboxylate reductase (EC 1.5.1.2). Genes: MBM_00210 (K1X7N4)
  L-proline + NADP(+) = (S)-1-pyrroline-5-carboxylate + NADPH + 2 H(+) [RHEA:14109]
